One subsystem of Gut microbiome atlas model msp_1784, a genome-scale metabolic model of Prevotella jejuni (metagenomic species pangenome msp_1784): 4 reactions.
The model file names no subsystems; reactions are grouped by the subsystem or pathway that their identifiers have in BiGG, VMH, KEGG or MetaCyc, so a group may be only a fragment of its pathway.

1. rxn07849, EC 1.2.99.5
   H2O + Formylmethanofuran ⇌ Formate + Methanofuran  (cytosol)

2. ATP:D-fructose-6-phosphate 1-phosphotransferase, EC 2.7.1.11
   ATP + D-fructose-6-phosphate → ADP + D-fructose-1,6-bisphosphate  (cytosol)

3. D-Fructose-1,6-bisphosphate 1-phosphohydrolase, EC 3.1.3.11
   H2O + D-fructose-1,6-bisphosphate → Phosphate + H+ + D-fructose-6-phosphate  (cytosol)

4. D-Fructose-1,6-bisphosphate D-glyceraldehyde-3-phosphate-lyase, EC 4.1.2.13
   D-fructose-1,6-bisphosphate ⇌ Glycerone-phosphate + Glyceraldehyde3-phosphate  (cytosol)

Subsystem: Methane metabolism